Phosphatidylglycerol biosynthesis in Vibrio rumoiensis 1S-45

Class: Phospholipid metabolism. Proteins placed by automatic annotation (unreviewed entries).

Sub-pathway: phosphatidylglycerol from CDP-diacylglycerol
Step 2 of 2: phosphatidylglycerophosphatase (EC 3.1.3.27). Genes: A1QC_01850 (A0A1E5E102)
  a 1,2-diacyl-sn-glycero-3-phospho-(1'-sn-glycero-3'-phosphate) + H2O = a 1,2-diacyl-sn-glycero-3-phospho-(1'-sn-glycerol) + phosphate [RHEA:33751]
